DTDP-L-rhamnose biosynthesis in Luteibacter rhizovicinus

Class: Carbohydrate biosynthesis. Proteins placed by automatic annotation (unreviewed entries).

Member: dTDP-4-dehydrorhamnose 3,5-epimerase (EC 5.1.3.13). Genes: EC912_102119 (A0A4R3YS10)
  dTDP-4-dehydro-6-deoxy-alpha-D-glucose = dTDP-4-dehydro-beta-L-rhamnose [RHEA:16969]
Member: dTDP-4-dehydrorhamnose reductase (EC 1.1.1.133). Genes: EC912_102120 (A0A4R3YTK5)
  dTDP-beta-L-rhamnose + NADP(+) = dTDP-4-dehydro-beta-L-rhamnose + NADPH + H(+) [RHEA:21796]
